# Pectobacterium brasiliense ZLMLSHJ5

Carbohydrate-active enzymes of this genome, by CAZy family (locus or protein name [GenBank protein]).
Taxonomy ID: 180957
Lineage: cellular organisms; Bacteria; Pseudomonadati; Pseudomonadota; Gammaproteobacteria; Enterobacterales; Pectobacteriaceae; Pectobacterium
Glycoside Hydrolases (GH) in 50 proteins; GlycosylTransferases (GT) in 34 proteins; Polysaccharide Lyases (PL) in 16 proteins; Carbohydrate Esterases (CE) in 7 proteins; Carbohydrate-Binding Modules (CBM) in 11 proteins

GH1
  IHJ54_06830 [QRN35547.1]
  IHJ54_10540 [QRN32457.1]
  IHJ54_00060 [QRN34317.1]
  IHJ54_16815 [QRN33581.1]
  IHJ54_02805 (AscB) [QRN34815.1]
  IHJ54_12200 (AscB) [QRN32759.1]
  IHJ54_06710 [QRN35523.1]
  IHJ54_07315 [QRN35633.1]
  IHJ54_03800 [QRN34995.1]
  IHJ54_00180 [QRN34339.1]
GH2
  IHJ54_06895 [QRN35558.1]
GH3
  IHJ54_12435 (NagZ) [QRN32803.1]
  IHJ54_07730 (BglX) [QRN35708.1]
GH4
  IHJ54_14845 [QRN33237.1]
GH5+CBM3
  IHJ54_11675 [QRN32660.1]
GH8
  IHJ54_00350 (BcsZ) [QRN34369.1]
GH12
  IHJ54_07515 [QRN35668.1]
GH13
  IHJ54_13640 (TreC) [QRN36345.1]
GH23
  IHJ54_07785 [QRN35718.1]
  IHJ54_17770 (SltY) [QRN33758.1]
  IHJ54_15010 (MltF) [QRN33270.1]
  IHJ54_04475 (MltC) [QRN35117.1]
GH23+CBM50+CBM50
  IHJ54_15470 (MltD) [QRN33351.1]
GH24
  IHJ54_03000 [QRN34850.1]
GH28
  IHJ54_05580 [QRN35315.1]
  IHJ54_16370 [QRN33499.1]
  IHJ54_05075 [QRN35221.1]
  IHJ54_14235 [QRN33124.1]
GH30
  IHJ54_06860 [QRN35553.1]
GH31
  IHJ54_11735 [QRN32672.1]
GH32
  IHJ54_01730 [QRN34620.1]
GH33
  IHJ54_17095 [QRN33634.1]
GH36
  IHJ54_03290 [QRN34902.1]
GH42
  IHJ54_14565 [QRN33185.1]
GH43
  IHJ54_17250 [QRN36391.1]
GH43+CBM91
  IHJ54_17510 [QRN33710.1]
GH53
  IHJ54_14560 [QRN33184.1]
GH53+CBM13
  IHJ54_03785 [QRN34993.1]
GH73
  IHJ54_12955 (FlgJ) [QRN32902.1]
GH77
  IHJ54_18970 (MalQ) [QRN33975.1]
GH102
  IHJ54_04685 (MltA) [QRN35150.1]
GH103
  IHJ54_05015 (MltB) [QRN35211.1]
  IHJ54_13245 [QRN32951.1]
GH105
  IHJ54_16395 [QRN33503.1]
  IHJ54_17015 [QRN33619.1]
GH186
  IHJ54_12615 [QRN32838.1]
GHnc
  IHJ54_12830 [QRN32879.1]
  IHJ54_12490 (MltG) [QRN32814.1]
GT2
  IHJ54_06660 [QRN35513.1]
  IHJ54_14390 (ArnC) [QRN33151.1]
  IHJ54_04355 [QRN35099.1]
  IHJ54_00360 (BcsA) [QRN34371.1]
  IHJ54_12610 (MdoH) [QRN32837.1]
  IHJ54_06610 [QRN35503.1]
  IHJ54_19775 [QRN36417.1]
GT4
  IHJ54_06635 [QRN35508.1]
  IHJ54_04365 [QRN35100.1]
  IHJ54_04360 [QRN36238.1]
  IHJ54_06630 [QRN35507.1]
  IHJ54_06625 [QRN35506.1]
GT5
  IHJ54_19025 (GlgA) [QRN33985.1]
GT9
  IHJ54_19765 (RfaQ) [QRN34120.1]
  IHJ54_19755 (RfaF) [QRN34118.1]
  IHJ54_19790 [QRN34123.1]
  IHJ54_19760 (RfaC) [QRN34119.1]
GT19
  IHJ54_04895 (LpxB) [QRN35190.1]
GT26
  IHJ54_19295 (RffM) [QRN34035.1]
GT28
  IHJ54_17360 (MurG) [QRN33682.1]
GT30
  IHJ54_19780 (WaaA) [QRN34122.1]
GT35
  IHJ54_18975 (MalP) [QRN33976.1]
  IHJ54_19020 (GlgP) [QRN36414.1]
GT41
  IHJ54_12850 [QRN32883.1]
GT51
  IHJ54_18775 (MrcA) [QRN33937.1]
  IHJ54_01500 (MtgA) [QRN34577.1]
  IHJ54_15320 (MrcB) [QRN33325.1]
GT56
  IHJ54_19305 [QRN34037.1]
GT81
  IHJ54_10125 [QRN36154.1]
GT83
  IHJ54_14375 (ArnT) [QRN33148.1]
GT119
  IHJ54_05935 (MrdB) [QRN35380.1]
  IHJ54_17365 (FtsW) [QRN33683.1]
GT120
  IHJ54_19300 (WzyE) [QRN34036.1]
GT121
  IHJ54_19770 [QRN34121.1]
PL1
  IHJ54_14240 [QRN33125.1]
  IHJ54_18620 [QRN33911.1]
  IHJ54_18635 [QRN33914.1]
  IHJ54_06940 [QRN35566.1]
  IHJ54_18630 [QRN33913.1]
  IHJ54_18625 [QRN33912.1]
PL2
  IHJ54_10700 [QRN32487.1]
  IHJ54_09410 [QRN36019.1]
PL3
  IHJ54_05070 [QRN35220.1]
  IHJ54_10785 [QRN32502.1]
PL4
  IHJ54_03570 [QRN34955.1]
PL9
  IHJ54_08700 [QRN35887.1]
  IHJ54_20635 [QRN34274.1]
PL22
  IHJ54_09280 [QRN35996.1]
PL26
  IHJ54_00675 [QRN34431.1]
PL38
  IHJ54_01505 [QRN34578.1]
CE4
  IHJ54_03455 (PuuE) [QRN34933.1]
CE8
  IHJ54_20015 [QRN34162.1]
  IHJ54_14980 [QRN33264.1]
CE9
  IHJ54_06080 (NagA) [QRN36266.1]
CE11
  IHJ54_17330 (LpxC) [QRN36392.1]
CE12
  IHJ54_14975 [QRN33263.1]
CE12+CBM109
  IHJ54_10515 [QRN32452.1]
CBM32
  IHJ54_03160 [QRN34880.1]
CBM48+GH13
  IHJ54_19035 (GlgX) [QRN33987.1]
  IHJ54_19040 (GlgB) [QRN33988.1]
CBM50
  IHJ54_16235 (NlpD) [QRN33475.1]
CBM50+CBM50
  IHJ54_17950 (AmiB) [QRN33791.1]
CBM63
  IHJ54_10245 [QRN36178.1]